Pentose and glucuronate interconversions in Eggerthella lenta W1BHI6
Subsystem of AGORA2 Eggerthella lenta W1BHI6, a genome-scale metabolic model of Eggerthella lenta W1BHI6, version 2.01. It holds 8 reactions and 30 genes.

reaction | equation | compartment | EC | gene rule | PMID
arabinose-5-phosphate isomerase | D-ribulose 5-phosphate(2-) <=> D-Arabinose 5-phosphate | cytosol | 5.3.1.13 | Eggerthella_lenta_W1BHI6.CDS.2090_CDS or Eggerthella_lenta_W1BHI6.CDS.2090 | -
D-Arabinonate hydro-lyase | D-Arabinonate <=> 2-Dehydro-3-deoxy-D-xylonate + H2O | cytosol | - | Eggerthella_lenta_W1BHI6.CDS.836 or Eggerthella_lenta_W1BHI6.CDS.836_CDS | -
L-arabinitol:NADP oxidoreductase | L-arabinitol + NADP+ <=> L-arabinose + H+ + NADPH | cytosol | 1.1.1.21 | Eggerthella_lenta_W1BHI6.CDS.465_CDS or Eggerthella_lenta_W1BHI6.CDS.465 | -
GDP-L-gulose-epimerase | GDP-L-gulose <=> GDP-L-galactose | cytosol | - | Eggerthella_lenta_W1BHI6.CDS.2977_CDS or Eggerthella_lenta_W1BHI6.CDS.2977 | -
UDP galactose:undecaprenyl-phosphate galactose phosphotransferase | Undecaprenyl phosphate + UDP-D-galactose(2-) <=> alpha-D-Galactosyl-diphosphoundecaprenol + UMP | cytosol | - | Eggerthella_lenta_W1BHI6.CDS.1704_CDS or Eggerthella_lenta_W1BHI6.CDS.2390_CDS or Eggerthella_lenta_W1BHI6.CDS.2180 or Eggerthella_lenta_W1BHI6.CDS.2180_CDS or Eggerthella_lenta_W1BHI6.CDS.625_CDS or Eggerthella_lenta_W1BHI6.CDS.2964 or Eggerthella_lenta_W1BHI6.CDS.1704 or Eggerthella_lenta_W1BHI6.CDS.2088 or Eggerthella_lenta_W1BHI6.CDS.2390 or Eggerthella_lenta_W1BHI6.CDS.2964_CDS or Eggerthella_lenta_W1BHI6.CDS.625 or Eggerthella_lenta_W1BHI6.CDS.2088_CDS | -
UDP-N-acetyl-D-glucosaminuronate 4-epimerase | UDP-N-acetyl-D-glucosaminouronate <=> UDP-N-acetyl-D-galactosaminuronic acid | cytosol | - | Eggerthella_lenta_W1BHI6.CDS.2977 or Eggerthella_lenta_W1BHI6.CDS.2977_CDS | -
UDPglucoseNAD+ oxidoreductase | H2O + 2 NAD+ + UDPglucose <=> 3 H+ + 2 NADH + UDP-D-glucuronate | cytosol | 1.1.1.22 | Eggerthella_lenta_W1BHI6.CDS.2098 or Eggerthella_lenta_W1BHI6.CDS.2978 or Eggerthella_lenta_W1BHI6.CDS.2178_CDS or Eggerthella_lenta_W1BHI6.CDS.2970_CDS or Eggerthella_lenta_W1BHI6.CDS.2098_CDS or Eggerthella_lenta_W1BHI6.CDS.2978_CDS or Eggerthella_lenta_W1BHI6.CDS.2970 or Eggerthella_lenta_W1BHI6.CDS.2178 | -
xylose isomerase | aldehydo-D-xylose <=> D-xylulose | cytosol | 5.3.1.5 | Eggerthella_lenta_W1BHI6.CDS.2890 or Eggerthella_lenta_W1BHI6.CDS.2890_CDS | -